D-Amino acid metabolism - Coccidioides posadasii
KEGG pathway cpw00470
Organism: Coccidioides posadasii (Eukaryotes > Fungi > Ascomycetes > Eurotiomycetes)
The steps and any description are KEGG's general ones. This genome's genes are matched to them by orthology.
Class: Metabolism > Metabolism of other amino acids

Reactions
- cis-4-Hydroxy-D-proline => 1-Pyrroline-4-hydroxy-2-carboxylate. cis-4-Hydroxy-D-proline + Oxygen <=> 1-Pyrroline-4-hydroxy-2-carboxylate + Hydrogen peroxide (R04221, EC 1.4.3.3). Catalysed by D-amino-acid oxidase: CPC735_015460, CPC735_062000.
- D-Arginine => D-Ornithine. D-Arginine + H2O <=> D-Ornithine + Urea (R02458, EC 3.5.3.10). Catalysed by guanidinobutyrase / D-arginase: CPC735_055150, CPC735_059740.
- D-Ornithine => 5-Amino-2-oxopentanoic acid. D-Ornithine + H2O + Oxygen <=> 5-Amino-2-oxopentanoic acid + Ammonia + Hydrogen peroxide (R02457, EC 1.4.3.3). Catalysed by D-amino-acid oxidase: CPC735_015460, CPC735_062000.
- D-Arginine => 5-Guanidino-2-oxopentanoate. D-Arginine + H2O + Oxygen <=> 5-Guanidino-2-oxopentanoate + Ammonia + Hydrogen peroxide (R02923, EC 1.4.3.3). Catalysed by D-amino-acid oxidase: CPC735_015460, CPC735_062000.
- D-Serine <=> Pyruvate. D-Serine <=> Pyruvate + Ammonia (R00221, EC 4.3.1.18). Catalysed by D-serine ammonia-lyase: CPC735_032820.
- D-Proline => 1-Pyrroline-2-carboxylate. D-Proline + Oxygen <=> 1-Pyrroline-2-carboxylate + Hydrogen peroxide (R02894, EC 1.4.3.3). Catalysed by D-amino-acid oxidase: CPC735_015460, CPC735_062000.
